Organism: Nelumbo nucifera

Inferred computationally, by protein orthology, from the curated rice pathway; names of forms and residue numbers follow that pathway's proteins.

Steps:

1. 4-coumaroyl-CoA+coumaroyl-CoA+malonyl-CoA->bis-noryangonin+coenzyme A+CO2
Equation: 4-coumaroyl-CoA + coumaroyl-CoA + Mal-CoA => bis-noryangonin + CO2 + CoA-SH
Compartment: cytosol
Enzyme or catalyst: Homologues of chalcone synthase (LOC_OS07G11440.1), acyltransferase activity, transferring groups other than amino-acyl groups (EC 2.3.1)
Where:
  Mal-CoA = malonyl-CoA(5-)
  CoA-SH = coenzyme A(4-)
  Homologues of chalcone synthase (LOC_OS07G11440.1) = any of NNU_16749-RA, NNU_16748-RA, NNU_16743-RA, NNU_22334-RA, NNU_16744-RA

Participating genes (5): NNU_16743-RA, NNU_16744-RA, NNU_16748-RA, NNU_16749-RA, NNU_22334-RA

These steps make up the pathway: Resveratrol biosynthesis
Plant Reactome R-NNU-1119630; GO: stilbene biosynthetic process (GO:0009811)

Parent pathway: Secondary metabolism